MapMan bin: Cellular respiration > glycolysis > methylglyoxal degradation > hydroxy-acyl-glutathione hydrolase (GLX2)
Species: Chenopodium quinoa
Database: MapMan bin assignment (PLAZA 5.0)
Identifier: 2.1.2.2
Parent bin: Cellular respiration > glycolysis > methylglyoxal degradation

Genes assigned to this bin (4):
LOC110717849, LOC110718083, LOC110727082, LOC110738776
